Organism: Bacillus aerolatus. Proteins placed by automatic annotation (unreviewed entries).

Sub-pathway: L-alanine and anthranilate from L-kynurenine
Step 1 of 1: kynureninase (EC 3.7.1.3). Genes: kynU (F9802_19150, A0A6I1FAJ4)
  3-hydroxy-L-kynurenine + H2O = 3-hydroxyanthranilate + L-alanine + H(+) [RHEA:25143]
  L-kynurenine + H2O = anthranilate + L-alanine + H(+) [RHEA:16813]

Pathway: L-kynurenine degradation (amino-acid degradation) in Bacillus aerolatus.
